Trehalose biosynthesis in Stenotrophomonas maltophilia K279a

Class: Glycan biosynthesis. Proteins placed by automatic annotation (unreviewed entries).

Member: alpha,alpha-trehalose-phosphate synthase (UDP-forming) (EC 2.4.1.15). Genes: otsA (Smlt3743, B2FRR4)
  D-glucose 6-phosphate + UDP-alpha-D-glucose = alpha,alpha-trehalose 6-phosphate + UDP + H(+) [RHEA:18889]
Member: trehalose-phosphatase (EC 3.1.3.12). Genes: otsB (Smlt3741, B2FRR2)
  alpha,alpha-trehalose 6-phosphate + H2O = alpha,alpha-trehalose + phosphate [RHEA:23420]
Other members. Genes: Smlt2759 (B2FUJ7)
